Receptor: FZD2
Organism: Gallus gallus
Protein name: Frizzled-2 (Fragment)

Ligands in cell-cell communication lists:
SFRP1 (Secreted frizzled-related protein 1): listed by ConnectomeDB2025; inferred from the human pair; PMID 16172602
WNT1 (Protein Wnt-1): listed by ConnectomeDB2025; inferred from the human pair; PMID 28733458
WNT11 (Protein Wnt-11): listed by ConnectomeDB2025; inferred from the human pair; PMID 29717114
WNT2: listed by ConnectomeDB2025; inferred from the human pair; PMID 32766155
WNT3: listed by ConnectomeDB2025; inferred from the human pair; PMID 28733458
WNT3A (Protein Wnt-3a): listed by ConnectomeDB2025; inferred from the human pair; PMID 19910923, 25605717, 28733458
WNT4 (Protein Wnt-4): listed by ConnectomeDB2025; inferred from the human pair; PMID 25605717, 31216173
WNT5A: listed by ConnectomeDB2025; inferred from the human pair; PMID 19910923, 25605717, 9389482
WNT5B: listed by ConnectomeDB2025; inferred from the human pair; PMID 25605717, 27036869
WNT7B (Protein Wnt-7b): listed by ConnectomeDB2025; inferred from the human pair; PMID 28733458